Organism: Phaetusa simplex. Proteins placed by automatic annotation (unreviewed entries).

Other members. Genes: Pisd (PHASIM_R00107, A0A7L4AMJ5), Pcyt2 (PHASIM_R10180, A0A7L4B6L4)

Pathway: phosphatidylethanolamine biosynthesis (phospholipid metabolism) in Phaetusa simplex.
